Organism: Daucus carota
Source: MapMan bin assignment (PLAZA 5.0)

Genes assigned to this bin (1):
- DCAR_024119

MapMan bin: Chromatin organisation > post-translational histone modification > histone arginine methylation > TDRD3-TOP3B methyl-arginine reader complex > topoisomerase component TOP3b
Identifier: 12.3.4.3.2
Parent bin: Chromatin organisation > post-translational histone modification > histone arginine methylation > TDRD3-TOP3B methyl-arginine reader complex
